AGORA2 Actinomyces cardiffensis F0333: Terpenoid backbone biosynthesis
Organism: Actinomyces cardiffensis F0333
13 reactions and 7 genes.

1. 1-deoxy-D-xylulose 5-phosphate synthase (DXPS), EC 4.1.3.37
   Glyceraldehyde 3-phosphate + H+ + Pyruvate → CO2 + 1-deoxy-D-xylulose 5-phosphate  (cytosol)
   Genes: 888050.3.1459.peg

2. 1-deoxy-D-xylulose reductoisomerase, reversible (DXPRIr), EC 1.1.1.267
   1-deoxy-D-xylulose 5-phosphate + H+ + NADPH ⇌ 2-C-methyl-D-erythritol 4-phosphate + NADP+  (cytosol)
   Genes: g.32379.CDS.1854

3. 2-C-methyl-D-erythritol 4-phosphate cytidylyltransferase (MEPCT), EC 2.7.7.60
   2-C-methyl-D-erythritol 4-phosphate + CTP + H+ → 4-(cytidine 5-diphospho)-2-C-methyl-D-erythritol + Diphosphate  (cytosol)
   Genes: g.32379.CDS.1603

4. 4-(cytidine 5-diphospho)-2-C-methyl-D-erythritol kinase (CDPMEK), EC 2.7.1.148
   4-(cytidine 5-diphospho)-2-C-methyl-D-erythritol + ATP → 2-phospho-4-(cytidine 5-diphospho)-2-C-methyl-D-erythritol + ADP + H+  (cytosol)
   Genes: g.32379.CDS.1221

5. 2-C-methyl-D-erythritol 2,4-cyclodiphosphate synthase (MECDPS), EC 4.6.1.12
   2-phospho-4-(cytidine 5-diphospho)-2-C-methyl-D-erythritol → 2-C-methyl-D-erythritol 2,4-cyclodiphosphate + CMP  (cytosol)
   Genes: g.32379.CDS.1421

6. 2C-methyl-D-erythritol 2,4 cyclodiphosphate dehydratase (MECDPDH2), EC 1.17.7.1
   2-C-methyl-D-erythritol 2,4-cyclodiphosphate + NADH → 1-hydroxy-2-methyl-2-(E)-butenyl 4-diphosphate + H2O + NAD+  (cytosol)
   Genes: g.32379.CDS.1613

7. 1-hydroxy-2-methyl-2-(E)-butenyl 4-diphosphate reductase (dmpp) (DMPPS), EC 1.17.1.2
   1-hydroxy-2-methyl-2-(E)-butenyl 4-diphosphate + H+ + NADH → Dimethylallyl diphosphate + H2O + NAD+  (cytosol)
   Genes: g.32379.CDS.637

8. 4-hydroxy-3-methylbut-2-enyl diphosphate reductase (NADP), reversible (DMPPS2r), EC 1.17.1.2
   1-hydroxy-2-methyl-2-(E)-butenyl 4-diphosphate + H+ + NADPH ⇌ Dimethylallyl diphosphate + H2O + NADP+  (cytosol)
   Genes: g.32379.CDS.637

9. 1-hydroxy-2-methyl-2-(E)-butenyl 4-diphosphate reductase (ipdp) (IPDPS), EC 1.17.1.2
   1-hydroxy-2-methyl-2-(E)-butenyl 4-diphosphate + H+ + NADH → H2O + Isopentenyl diphosphate + NAD+  (cytosol)
   Genes: g.32379.CDS.637

10. all-trans-Heptaprenyltransferase (HETT), EC 2.5.1.90
   all-trans-Heptaprenyl diphosphate + Isopentenyl diphosphate → all-trans-Octaprenyl diphosphate + Diphosphate  (cytosol)

11. trans-hexaprenyltranstransferase (HEXTT), EC 2.5.1.30
   all-trans-Hexaprenyl diphosphate + Isopentenyl diphosphate → all-trans-Heptaprenyl diphosphate + Diphosphate  (cytosol)

12. Hexaprenyl-pyrophosphate-synthase (IPFPHS), EC 2.5.1.83
   Farnesyl diphosphate + 3 Isopentenyl diphosphate → all-trans-Hexaprenyl diphosphate + 3 Diphosphate  (cytosol)

13. isopentenyl-diphosphateNAD(P)+ oxidoreductase (IPDPS2), EC 1.17.1.2
   1-hydroxy-2-methyl-2-(E)-butenyl 4-diphosphate + H+ + NADPH → H2O + Isopentenyl diphosphate + NADP+  (cytosol)
   Genes: g.32379.CDS.637

Genes: g.32379.CDS.1221, g.32379.CDS.637, g.32379.CDS.1854, 888050.3.1459.peg, g.32379.CDS.1613, g.32379.CDS.1421, g.32379.CDS.1603